Ubiquinone biosynthesis in Bermanella marisrubri

Class: Cofactor biosynthesis. Proteins placed by automatic annotation (unreviewed entries).

Member: chorismate lyase (EC 4.1.3.40). Genes: ubiC (RED65_15277, Q1N3Z5)
  chorismate = 4-hydroxybenzoate + pyruvate [RHEA:16505]
Member: 4-hydroxybenzoate polyprenyltransferase (EC 2.5.1.39). Genes: ubiA (RED65_15282, Q1N3Z4)
  all-trans-octaprenyl diphosphate + 4-hydroxybenzoate = 4-hydroxy-3-(all-trans-octaprenyl)benzoate + diphosphate [RHEA:27782]
Member: 2-methoxy-6-polyprenyl-1,4-benzoquinol methylase (EC 2.1.1.201); demethylmenaquinone methyltransferase (EC 2.1.1.163). Genes: ubiE (RED65_15998, Q1N207)
  a 2-methoxy-6-(all-trans-polyprenyl)benzene-1,4-diol + S-adenosyl-L-methionine = a 5-methoxy-2-methyl-3-(all-trans-polyprenyl)benzene-1,4-diol + S-adenosyl-L-homocysteine + H(+) [RHEA:28286]
  a 2-demethylmenaquinol + S-adenosyl-L-methionine = a menaquinol + S-adenosyl-L-homocysteine + H(+) [RHEA:42640]
Member: 4-hydroxy-3-polyprenylbenzoate decarboxylase (EC 4.1.1.98). Genes: ubiD (RED65_14557, Q1N4D9)
  a 4-hydroxy-3-(all-trans-polyprenyl)benzoate + H(+) = a 2-(all-trans-polyprenyl)phenol + CO2 [RHEA:41680]
Member: 3-demethylubiquinol 3-O-methyltransferase (EC 2.1.1.64); 2-polyprenyl-6-hydroxyphenol methylase (EC 2.1.1.222). Genes: ubiG (RED65_00095, Q1N5D8)
  a 3-demethylubiquinol + S-adenosyl-L-methionine = a ubiquinol + S-adenosyl-L-homocysteine + H(+) [RHEA:44380]
  a 3-(all-trans-polyprenyl)benzene-1,2-diol + S-adenosyl-L-methionine = a 2-methoxy-6-(all-trans-polyprenyl)phenol + S-adenosyl-L-homocysteine + H(+) [RHEA:31411]
Member: 3-demethoxyubiquinol 3-hydroxylase (EC 1.14.99.60). Genes: coq7 (RED65_12384, Q1N3K6)
  a 5-methoxy-2-methyl-3-(all-trans-polyprenyl)benzene-1,4-diol + AH2 + O2 = a 3-demethylubiquinol + A + H2O [RHEA:50908]
Other members. Genes: RED65_05837 (Q1MZJ8), RED65_05832 (Q1MZJ9), ubiB (RED65_16008, Q1N205), ubiJ (RED65_16003, Q1N206)
